L-valine biosynthesis in Pajaroellobacter abortibovis

Class: Amino-acid biosynthesis. Proteins placed by automatic annotation (unreviewed entries).

Sub-pathway: L-valine from pyruvate
Step 4 of 4: branched-chain-amino-acid transaminase (EC 2.6.1.42). Genes: ilvE (BCY86_07285, A0A1L6MY52)
  L-valine + 2-oxoglutarate = 3-methyl-2-oxobutanoate + L-glutamate [RHEA:24813]
  L-leucine + 2-oxoglutarate = 4-methyl-2-oxopentanoate + L-glutamate [RHEA:18321]
  L-isoleucine + 2-oxoglutarate = (S)-3-methyl-2-oxopentanoate + L-glutamate [RHEA:24801]
